EMBL GEMs Mastigocladopsis repens PCC 10914: Phosphate and sulfur
Organism: Mastigocladopsis repens PCC 10914
6 reactions and 1 gene.
The model file names no subsystems; reactions are grouped by the subsystem or pathway that their identifiers have in BiGG, VMH, KEGG or MetaCyc, so a group may be only a fragment of its pathway.

reaction | equation | compartment | EC | gene rule | PMID
FDMO1: FMN dependent monooxygenase  ethanesulfonate | O2 + Ethanesulfonate + Flavin mononucleotide reduced => Acetaldehyde + FMN + H+ + H2O + Sulfite | cytosol | - | WP_017314537.1 | -
FDMO_1: FmnRD dependent monooxygenase  methanesulfonate | Methanesulfonate + O2 + Flavin mononucleotide reduced => Formaldehyde + FMN + H+ + H2O + Sulfite | cytosol | - | WP_017314537.1 | -
FDMO2_1: FMN dependent monooxygenase  butanesulfonate | O2 + Butanesulfonate + Flavin mononucleotide reduced => Butanal + FMN + H+ + H2O + Sulfite | cytosol | - | WP_017314537.1 | -
FDMO4_1: FMN dependent monooxygenase  taurine | O2 + Taurine + Flavin mononucleotide reduced => FMN + H+ + H2O + Sulfite + Aminoacetaldehyde | cytosol | - | WP_017314537.1 | -
FDMO5_1: FMN dependent monooxygenase  sulfoacetate | O2 + Flavin mononucleotide reduced + Sulfoacetate => FMN + Glyoxylate + H+ + H2O + Sulfite | cytosol | - | WP_017314537.1 | -
FDMO6_1: FMN dependent monooxygenase  isethionate | O2 + Flavin mononucleotide reduced + Isethionate => FMN + Glycolaldehyde + H+ + H2O + Sulfite | cytosol | - | WP_017314537.1 | -